Organism: Flavobacterium psychrolimnae. Proteins placed by automatic annotation (unreviewed entries).

Sub-pathway: XMP from IMP
Step 1 of 1: IMP dehydrogenase (EC 1.1.1.205). Genes: guaB (DR980_06220, A0A366B1D2)
  IMP + NAD(+) + H2O = XMP + NADH + H(+) [RHEA:11708]

Pathway: XMP biosynthesis via de novo pathway (purine metabolism) in Flavobacterium psychrolimnae.
